# Protein biosynthesis > translation elongation > eEF5 poly-P/G elongation factor activity > poly-P/G elongation factor (eEF5/eIF5A)

Organism: Brassica oleracea
Source: MapMan bin assignment (PLAZA 5.0)

Genes assigned to this bin (6):
- BolC3t19524H
- BolC7t43778H
- BolC6t39379H
- BolC7t44149H
- BolC5t31172H
- BolC7t42467H

Identifier: 17.5.3.1
Parent bin: Protein biosynthesis > translation elongation > eEF5 poly-P/G elongation factor activity
